# Dok4
Organism: Mus musculus (translated from human by orthology)
Identifier: Q99KE3
Protein name: Docking protein 4

Regulation collected from pathway and interaction resources:
- Insr (Insulin receptor) activates Dok4 [HPRD, PhosphoPoint, SignaLink3; PMID 12730241, 23331499]
- Ret (Proto-oncogene tyrosine-protein kinase receptor Ret) activates Dok4 [HPRD, PhosphoPoint, SIGNOR, SignaLink3, Wang; PMID 11470823, 23331499]
- Egfr (Epidermal growth factor receptor) acts on Dok4 [DOMINO, PhosphoPoint, SPIKE; PMID 16273093]
- Erbb2 (Receptor tyrosine-protein kinase erbB-2) acts on Dok4 [DOMINO, PhosphoPoint, SPIKE; PMID 16273093]
- Fyn (Tyrosine-protein kinase Fyn) acts on Dok4 [HPRD, PhosphoPoint; PMID 12730241]
- Igf1r acts on Dok4 [HPRD, PhosphoPoint; PMID 12730241]
- Src (Proto-oncogene tyrosine-protein kinase Src) acts on Dok4 [HPRD, PhosphoPoint; PMID 12730241]
- Tek acts on Dok4 [HPRD, PhosphoPoint, Wang; PMID 11470823]